FAD biosynthesis in Crotophaga sulcirostris

Class: Cofactor biosynthesis. Proteins placed by automatic annotation (unreviewed entries).

Sub-pathway: FAD from FMN
Step 1 of 1: FAD synthase (EC 2.7.7.2). Genes: Flad1 (CROSUL_R11745, A0A7K5IA81)
  FMN + ATP + H(+) = FAD + diphosphate [RHEA:17237]
